MapMan bin: Protein modification > phosphorylation > TKL protein kinase superfamily > LRR-XIII protein kinase families > protein kinase (LRR-XIIIb)
Species: Zea mays
Database: MapMan bin assignment (MapMan store resource 537)
Identifier: 18.4.1.13.2
Parent bin: Protein modification > phosphorylation > TKL protein kinase superfamily > LRR-XIII protein kinase families

Genes assigned to this bin (3):
- LOC100193598 (uncharacterized LOC100193598)
- LOC100279811 (putative leucine-rich repeat receptor-like protein kinase family protein)
- LOC100383941 (uncharacterized LOC100383941)
